Organism: Chlamydomonas eustigma. Proteins placed by automatic annotation (unreviewed entries).

Sub-pathway: D-glyceraldehyde 3-phosphate and glycerone phosphate from D-glucose
Step 1 of 4: hexokinase (EC 2.7.1.1). Genes: CEUSTIGMA_g1606.t1 (A0A250WTK3)
  a D-hexose + ATP = a D-hexose 6-phosphate + ADP + H(+) [RHEA:22740]
  D-fructose + ATP = D-fructose 6-phosphate + ADP + H(+) [RHEA:16125]
Step 2 of 4: glucose-6-phosphate isomerase (EC 5.3.1.9). Genes: pgi (CEUSTIGMA_g9635.t1, A0A250XGL0)
  alpha-D-glucose 6-phosphate = beta-D-fructose 6-phosphate [RHEA:11816]
Step 3 of 4: 6-phosphofructokinase (EC 2.7.1.11). Genes: CEUSTIGMA_g1988.t1 (A0A250WV07), CEUSTIGMA_g2251.t1 (A0A250WVD7), CEUSTIGMA_g3436.t1 (A0A250WYS2)
  beta-D-fructose 6-phosphate + ATP = beta-D-fructose 1,6-bisphosphate + ADP + H(+) [RHEA:16109]
Step 4 of 4: fructose-bisphosphate aldolase (EC 4.1.2.13). Genes: CEUSTIGMA_g4167.t1 (A0A250X0W1), CEUSTIGMA_g5534.t1 (A0A250X5C2), CEUSTIGMA_g6292.t1 (A0A250X6Y8), CEUSTIGMA_g7522.t1 (A0A250XAJ9)
  beta-D-fructose 1,6-bisphosphate = D-glyceraldehyde 3-phosphate + dihydroxyacetone phosphate [RHEA:14729]

Sub-pathway: pyruvate from D-glyceraldehyde 3-phosphate
Step 3 of 5: phosphoglycerate mutase (2,3-diphosphoglycerate-dependent) (EC 5.4.2.11); phosphoglycerate mutase (2,3-diphosphoglycerate-independent) (EC 5.4.2.12). Genes: CEUSTIGMA_g8628.t1 (A0A250XDN4)
  (2R)-2-phosphoglycerate = (2R)-3-phosphoglycerate [RHEA:15901]
Step 5 of 5: pyruvate kinase (EC 2.7.1.40). Genes: CEUSTIGMA_g3815.t1 (A0A250X098), CEUSTIGMA_g5555.t1 (A0A250X4W1), CEUSTIGMA_g8800.t1 (A0A250XEL7), CEUSTIGMA_g9217.t1 (A0A250XFV5), CEUSTIGMA_g9815.t1 (A0A250XH33)
  pyruvate + ATP = phosphoenolpyruvate + ADP + H(+) [RHEA:18157]

Not placed at a step:
Other members. Genes: CEUSTIGMA_g2125.t1 (A0A250WV13), CEUSTIGMA_g9905.t1 (A0A250XHC6)

Pathway: glycolysis (carbohydrate degradation) in Chlamydomonas eustigma.
